Valine, leucine and isoleucine biosynthesis in Gardnerella kenyensis
Subsystem of 2026100.4 (emmamglass/bacterialvaginosis_interactions), a genome-scale metabolic model of Gardnerella kenyensis. It holds 3 reactions and 3 genes.
The model file names no subsystems; reactions are grouped by the subsystem or pathway that their identifiers have in BiGG, VMH, KEGG or MetaCyc, so a group may be only a fragment of its pathway.
The model names genes by KEGG entries, such as gva:HMPREF0424_1043. These are probably homologs, not this organism's own genes.

1. Acetolactate Synthase (rxn27667_c), EC 2.2.1.6
   Pyruvate + H+ + 2-Oxobutyrate <=> CO2 + 2-Aceto-2-hydroxybutanoate  (cytosol)
   Genes: gva:HMPREF0424_1043

2. (S)-2-acetolactate pyruvate-lyase (carboxylating) (rxn30334_c), EC 2.2.1.6, 4.1.3.18
   2 Pyruvate + H+ => CO2 + (2S)-2-hydroxy-2-methyl-3-oxobutanoate  (cytosol)
   Genes: gva:HMPREF0424_1043

3. Valine--Pyruvate Aminotransferase (rxn29946_c), EC 2.6.1.66
   L-Valine + Pyruvate <=> 3-Methyl-2-oxobutanoate + L-Alanine  (cytosol)
   Genes: gva:HMPREF0424_0819 or gva:HMPREF0424_1311

Genes: gva:HMPREF0424_1043, gva:HMPREF0424_0819, gva:HMPREF0424_1311